UMP biosynthesis via salvage pathway in Xylona heveae TC161

Class: Pyrimidine metabolism. Proteins placed by automatic annotation (unreviewed entries).

Sub-pathway: UMP from uridine
Step 1 of 1: uridine/cytidine kinase (EC 2.7.1.48). Genes: L228DRAFT_219543 (A0A165HC70)
  cytidine + ATP = CMP + ADP + H(+) [RHEA:24674]
  uridine + ATP = UMP + ADP + H(+) [RHEA:16825]
